L-leucine biosynthesis in Centipeda infelix ATCC 43532

Class: Amino-acid biosynthesis. Proteins placed by automatic annotation (unreviewed entries).

Sub-pathway: L-leucine from 3-methyl-2-oxobutanoate
Step 1 of 4: 2-isopropylmalate synthase (EC 2.3.3.13). Genes: leuA (HMPREF9334_02040, G5GS08)
  3-methyl-2-oxobutanoate + acetyl-CoA + H2O = (2S)-2-isopropylmalate + CoA + H(+) [RHEA:21524]
Step 2 of 4: 3-isopropylmalate dehydratase (EC 4.2.1.33). Genes: leuD (HMPREF9334_01526, G5GQJ5), leuC (HMPREF9334_01527, G5GQJ6)
  (2R,3S)-3-isopropylmalate = (2S)-2-isopropylmalate [RHEA:32287]
Step 3 of 4: 3-isopropylmalate dehydrogenase (EC 1.1.1.85). Genes: leuB (HMPREF9334_01525, G5GQJ4)
  (2R,3S)-3-isopropylmalate + NAD(+) = 4-methyl-2-oxopentanoate + CO2 + NADH [RHEA:32271]
Step 4 of 4: branched-chain-amino-acid transaminase (EC 2.6.1.42). Genes: HMPREF9334_01413 (G5GQ82)
  L-leucine + 2-oxoglutarate = 4-methyl-2-oxopentanoate + L-glutamate [RHEA:18321]
  L-valine + 2-oxoglutarate = 3-methyl-2-oxobutanoate + L-glutamate [RHEA:24813]
  L-isoleucine + 2-oxoglutarate = (S)-3-methyl-2-oxopentanoate + L-glutamate [RHEA:24801]
